MapMan bin: Phytohormone action > abscisic acid > perception and signalling > receptor activities > cytoplasm-localized receptor complex > regulatory phosphatase component
Species: Beta vulgaris subsp. vulgaris
Database: MapMan bin assignment (MapMan store resource 534)
Identifier: 11.1.2.1.1.2
Parent bin: Phytohormone action > abscisic acid > perception and signalling > receptor activities > cytoplasm-localized receptor complex

Genes assigned to this bin (2):
- bv6_151180_zjui
- bv8_199360_xjkq
